Gut microbiome atlas model msp_1902: Pentose phosphate pathway
Organism: unclassified Negativibacillus (metagenomic species pangenome msp_1902)
6 reactions.
The model file names no subsystems; reactions are grouped by the subsystem or pathway that their identifiers have in BiGG, VMH, KEGG or MetaCyc, so a group may be only a fragment of its pathway.

- ATP + D-Ribose => ADP + ribose-5-phosphate in the cytosol. ATP:D-ribose 5-phosphotransferase (EC 2.7.1.15), no gene assigned.
- ATP + ribose-5-phosphate => AMP + PRPP in the cytosol. ATP:D-ribose-5-phosphate pyrophosphotransferase (EC 2.7.6.1), no gene assigned.
- ribose-5-phosphate <=> D-Ribulose5-phosphate in the cytosol. D-Ribose-5-phosphate ketol-isomerase (EC 5.3.1.6), no gene assigned.
- D-Ribulose5-phosphate <=> D-Xylulose5-phosphate in the cytosol. D-Ribulose-5-phosphate 3-epimerase (EC 5.1.3.1), no gene assigned.
- Ribose 1-phosphate <=> ribose-5-phosphate in the cytosol. D-Ribose 1,5-phosphomutase (EC 5.4.2.2, 5.4.2.7), no gene assigned.
- deoxyribose-1-phosphate <=> deoxyribose-5-phosphate in the cytosol. 2-Deoxy-D-ribose 1-phosphate 1,5-phosphomutase (EC 5.4.2.7), no gene assigned.